MapMan bin: cell > division;RNA > regulation of transcription > E2F/DP transcription factor family
Species: Chlamydomonas reinhardtii
Database: MapMan bin assignment (MapMan 3, JGI v5.5)
Parent bin: cell > division;RNA > regulation of transcription

Genes assigned to this bin (1):
- CHLRE_13g572950v5 (uncharacterized protein)
